O-Antigen nucleotide sugar biosynthesis - Aspergillus puulaauensis
KEGG pathway apuu00541
Organism: Aspergillus puulaauensis (Eukaryotes > Fungi > Ascomycetes > Eurotiomycetes)
Derived from the reference map by orthology, which does not show that the pathway is active here.
Class: Metabolism > Glycan biosynthesis and metabolism

Reactions:
- UDP-glucose => UDP-glucuronate. UDP-glucose + H2O + 2 NAD+ <=> UDP-glucuronate + 2 NADH + 2 H+ (R00286, EC 1.1.1.22). Catalysed by UDPglucose 6-dehydrogenase: APUU_31664A.
- D-Mannose 1-phosphate <=> GDP-mannose. GTP + D-Mannose 1-phosphate <=> Diphosphate + GDP-mannose (R00885, EC 2.7.7.13). Catalysed by mannose-1-phosphate guanylyltransferase: PSA2 (APUU_21155S), MPG1 (APUU_40945A).
- Ferricytochrome b5 => Ferrocytochrome b5. NADH + 2 Ferricytochrome b5 <=> NAD+ + 2 Ferrocytochrome b5 + H+ (R00100, EC 1.6.2.2). Catalysed by cytochrome-b5 reductase: MCR1 (APUU_11625A), APUU_21999S, CBR1 (APUU_51336S), APUU_51361S.
- D-Glucose 1-phosphate <=> UDP-glucose. UTP + D-Glucose 1-phosphate <=> Diphosphate + UDP-glucose (R00289, EC 2.7.7.9). Catalysed by UTP--glucose-1-phosphate uridylyltransferase: UGP1 (APUU_31616A).
- N-Acetyl-alpha-D-glucosamine 1-phosphate => UDP-N-acetyl-alpha-D-glucosamine. UTP + N-Acetyl-alpha-D-glucosamine 1-phosphate <=> Diphosphate + UDP-N-acetyl-alpha-D-glucosamine (R00416, EC 2.7.7.23). Catalysed by UDP-N-acetylglucosamine/UDP-N-acetylgalactosamine diphosphorylase: UAP1 (APUU_31557A).
